# Glutathione metabolism - Sphaerospermopsis torques-reginae
KEGG pathway stoq00480
Organism: Sphaerospermopsis torques-reginae (Prokaryotes > Bacteria > Cyanobacteriota > Sphaerospermopsis)
Projected from a reference pathway through KEGG orthologs, so not all of it need apply to this organism.
Only part of this genome's gene assignments is listed here.
Class: Metabolism > Metabolism of other amino acids

## Reactions
gamma-L-Glutamyl-L-cysteine => Glutathione. ATP + gamma-L-Glutamyl-L-cysteine + Glycine <=> ADP + Orthophosphate + Glutathione (R00497, EC 6.3.2.3). Catalysed by glutathione synthase: gshB (K2F26_17425).
NADPH + Glutathione disulfide => NADP+ + Glutathione. 2 Glutathione + NADP+ <=> Glutathione disulfide + NADPH + H+ (R00115, EC 1.8.1.7). Catalysed by glutathione reductase (NADPH): gor (K2F26_00330).
Glutathione => Cys-Gly + L-Glutamate. Glutathione + H2O <=> Cys-Gly + L-Glutamate (R00494, EC 3.4.19.13). Catalysed by gamma-glutamyltranspeptidase / glutathione hydrolase: ggt (K2F26_00100), K2F26_20785.
Cys-Gly => Glycine + L-Cysteine. Cys-Gly + H2O <=> L-Cysteine + Glycine (R00899, EC 3.4.11.1, 3.4.11.2). Catalysed by leucyl aminopeptidase: K2F26_17240; aminopeptidase N: K2F26_09170.
Glutathione + L-Amino acid => (5-L-Glutamyl)-L-amino acid + Cys-Gly. Glutathione + L-Amino acid <=> Cys-Gly + (5-L-Glutamyl)-L-amino acid (R01262, EC 2.3.2.2). Catalysed by gamma-glutamyltranspeptidase / glutathione hydrolase: ggt, K2F26_20785.
RX + Glutathione => R-S-Glutathione. RX + Glutathione <=> Halide + R-S-Glutathione (R03522, EC 2.5.1.18). Catalysed by glutathione S-transferase: K2F26_04535, K2F26_04935, K2F26_06135, K2F26_06305, K2F26_06390, K2F26_16790.
R-S-Glutathione => R-S-Cysteinylglycine + L-Glutamate. R-S-Glutathione + H2O <=> R-S-Cysteinylglycine + L-Glutamate (R03916, EC 2.3.2.2). Catalysed by gamma-glutamyltranspeptidase / glutathione hydrolase: ggt, K2F26_20785.
R-S-Cysteinylglycine => S-Substituted L-cysteine + Glycine. R-S-Cysteinylglycine + H2O <=> S-Substituted L-cysteine + Glycine (R04951, EC 3.4.11.1, 3.4.11.2). Catalysed by leucyl aminopeptidase: K2F26_17240; aminopeptidase N: K2F26_09170.
NADP+ => NADPH. Isocitrate + NADP+ <=> 2-Oxoglutarate + CO2 + NADPH + H+ (R00267, EC 1.1.1.42). Catalysed by isocitrate dehydrogenase: K2F26_04410.
NADP+ => NADPH. 6-Phospho-D-gluconate + NADP+ <=> D-Ribulose 5-phosphate + CO2 + NADPH + H+ (R01528, EC 1.1.1.44). Catalysed by 6-phosphogluconate dehydrogenase: gndA (K2F26_01555).
NADP+ => NADPH. beta-D-Glucose 6-phosphate + NADP+ <=> D-Glucono-1,5-lactone 6-phosphate + NADPH + H+ (R02736, EC 1.1.1.363, 1.1.1.49). Catalysed by glucose-6-phosphate 1-dehydrogenase: zwf (K2F26_16430).
